Glycolysis in Methanimicrococcus sp. Es2

Genome GCF_032594435.1 (Euryarchaeota); 9 of 18 orthologous groups present.

- OxdD, Oxalate decarboxylase/archaeal phosphoglucose isomerase (COG2140; EC 5.3.1.9): MmiEs2_RS06240 (WP_316559014.1, 243 aa)
- RbsK, 6-phosphofructokinase, ribokinase family (COG0524; EC 2.7.1.11): MmiEs2_RS02990 (WP_316559953.1, 307 aa)
- FbaB, Fructose bisphosphate aldolase, class IA (COG1830; EC 4.1.2.13): MmiEs2_RS05050 (WP_316558796.1, 308 aa), MmiEs2_RS07450 (WP_316559237.1, 264 aa)
- TpiA, Triosephosphate isomerase (COG0149; EC 5.3.1.1): MmiEs2_RS07085 (WP_316559167.1, 221 aa)
- GapA, Glyceraldehyde-3-phosphate dehydrogenase (COG0057; EC 1.2.1.12): MmiEs2_RS02825 (WP_316559923.1, 337 aa)
- Pgk, 3-phosphoglycerate kinase (COG0126; EC 2.7.2.3): MmiEs2_RS05800 (WP_316558934.1, 415 aa)
- GpmI, Phosphoglycerate mutase, BPG-independent (COG0696; EC 5.4.2.12): MmiEs2_RS02835 (WP_316559925.1, 526 aa), MmiEs2_RS06570 (WP_316559079.1, 536 aa)
- ApgM, Phosphoglycerate mutase, BPG-independent, archaeal type (COG3635; EC 5.4.2.12): MmiEs2_RS06115 (WP_316558990.1, 420 aa)
- Eno, Enolase (COG0148; EC 4.2.1.11): MmiEs2_RS03010 (WP_316559957.1, 425 aa)
Not found in this genome: Glk (COG0837), Hxk (COG5026), Pgi (COG0166), PfkA (COG0205), Pfk2 (COG4809), Fba (COG0191), Fba1 (COG3588), GpmA (COG0588), PykF (COG0469)
